Organism: Rhadina sibilatrix. Proteins placed by automatic annotation (unreviewed entries).

Other members. Genes: Pisd (RHASIB_R03025, A0A7L2MJB6), Pcyt2 (RHASIB_R00206, A0A7L2MRE7)

Pathway: phosphatidylethanolamine biosynthesis (phospholipid metabolism) in Rhadina sibilatrix.
